Pathway: Aminobenzoate degradation - Rhodophyticola sp. CCM32
KEGG pathway boo00627
Organism: Rhodophyticola sp. CCM32 (Prokaryotes > Bacteria > Alphaproteobacteria > Rhodophyticola)
Projected from a reference pathway through KEGG orthologs, so not all of it need apply to this organism.
Class: Metabolism > Xenobiotics biodegradation and metabolism

Reactions:
- Anthranilate => Anthraniloyl-CoA. ATP + Anthranilate + CoA <=> AMP + Diphosphate + Anthraniloyl-CoA (R00982, EC 6.2.1.32). Catalysed by 2-aminobenzoate-CoA ligase: E2K80_00540.
- Anthraniloyl-CoA => 2-Amino-5-oxocyclohex-1-enecarbonyl-CoA. Anthraniloyl-CoA + Oxygen + 2 NADH + 2 H+ <=> 2-Amino-5-oxocyclohex-1-enecarbonyl-CoA + H2O + 2 NAD+ (R03998, EC 1.14.13.40). Catalysed by anthraniloyl-CoA monooxygenase: E2K80_00510.
- Anthraniloyl-CoA => 2-Amino-5-oxocyclohex-1-enecarbonyl-CoA. Anthraniloyl-CoA + Oxygen + 2 NADPH + 2 H+ <=> 2-Amino-5-oxocyclohex-1-enecarbonyl-CoA + H2O + 2 NADP+ (R03999, EC 1.14.13.40). Catalysed by anthraniloyl-CoA monooxygenase: E2K80_00510.
- Nitrobenzene => Catechol. Nitrobenzene + Oxygen + NADH + H+ <=> Catechol + Nitrite + NAD+ (R07706, EC 1.14.12.23). Catalysed by naphthalene 1,2-dioxygenase ferredoxin component: E2K80_05850.
